Pathway: Exopolysaccharide biosynthesis - Streptococcus agalactiae NEM316 (serotype III)
KEGG pathway san00543
Organism: Streptococcus agalactiae NEM316 (serotype III) (Prokaryotes > Bacteria > Bacilli > Streptococcus)
The steps and any description are KEGG's general ones. This genome's genes are matched to them by orthology.
Class: Metabolism > Glycan biosynthesis and metabolism

Extracellular polysaccharides or exopolysaccharides (EPS) are diverse macromolecules synthesized by microorganisms and secreted into the surrounding environment. Major parts of biofilms for bacterial communities are formed by exopolysaccharides, such as colonic acid, alginate, Psl polysaccharide, poly-N-acetyl-glucosamine and vibrio polysaccharide. Other examples of EPSs include amylovoran and stewartan in plant-pathogenic bacteria, as well as industrially used xanthan.

[Genes]
  gbs0136: Unknown [K02851; EC 2.7.8.33, 2.7.8.35]
  gbs1605: Unknown [K11936; EC 2.4.1.-]
  cysE: Unknown [K00640; EC 2.3.1.30]
